Organism: Podilymbus podiceps. Proteins placed by automatic annotation (unreviewed entries).

Member: gluconokinase (EC 2.7.1.12). Genes: Idnk (PODPOD_R01955, A0A7L0SLD1)
  D-gluconate + ATP = 6-phospho-D-gluconate + ADP + H(+) [RHEA:19433]

Pathway: D-gluconate degradation (carbohydrate acid metabolism) in Podilymbus podiceps.
